DUMP biosynthesis in Gemmata massiliana

Class: Pyrimidine metabolism. Proteins placed by automatic annotation (unreviewed entries).

Sub-pathway: dUMP from dCTP (dUTP route)
Step 1 of 2: dCTP deaminase (EC 3.5.4.13). Genes: dcd (SOIL9_40650, A0A6P2CXG6)
  dCTP + H2O + H(+) = dUTP + NH4(+) [RHEA:22680]
